One subsystem of Gut microbiome atlas model msp_0447, a genome-scale metabolic model of Firmicutes bacterium CAG:272 (metagenomic species pangenome msp_0447): 24 reactions.
The model file names no subsystems; reactions are grouped by the subsystem or pathway that their identifiers have in BiGG, VMH, KEGG or MetaCyc, so a group may be only a fragment of its pathway.

1. L-Arginine amidinohydrolase, EC 3.5.3.1
   H2O + L-Arginine => Ornithine + Urea  (cytosol)

2. L-Ornithine carboxy-lyase, EC 4.1.1.17
   Ornithine + H+ => CO2 + Putrescine  (cytosol)

3. Carbamoyl-phosphate:L-ornithine carbamoyltransferase, EC 2.1.3.3
   Ornithine + Carbamoylphosphate => Phosphate + 2 H+ + Citrulline  (cytosol)

4. L-Arginine,NADPH:oxygen oxidoreductase (nitric-oxide-forming), EC 1.14.13.39
   3 NADPH + 4 O2 + 2 L-Arginine + 3 H+ <=> 4 H2O + 3 NADP + 2 Citrulline + 2 NO  (cytosol)

5. N2-Acetyl-L-ornithine:L-glutamate N-acetyltransferase, EC 2.3.1.35
   L-Glutamate + N-Acetylornithine <=> Ornithine + N-Acetyl-L-glutamate  (cytosol)

6. ATP:N-acetyl-L-glutamate 5-phosphotransferase, EC 2.7.2.8
   ATP + H+ + N-Acetyl-L-glutamate <=> ADP + n-acetylglutamyl-phosphate  (cytosol)

7. N-Acetyl-L-glutamate-5-semialdehyde:NADP+ 5-oxidoreductase, EC 1.2.1.38
   NADP + Phosphate + 2-Acetamido-5-oxopentanoate <=> NADPH + n-acetylglutamyl-phosphate  (cytosol)

8. L-Arginine carboxy-lyase, EC 4.1.1.19
   L-Arginine + H+ => CO2 + Agmatine  (cytosol)

9. Agmatine iminohydrolase, EC 3.5.3.12
   H2O + Agmatine => NH3 + N-Carbamoylputrescine  (cytosol)

10. L-Proline:NAD+ 5-oxidoreductase, EC 1.5.1.2
   NAD + L-Proline <=> NADH + H+ + 1-Pyrroline-5-carboxylate  (cytosol)

11. L-Proline:NADP+ 5-oxidoreductase, EC 1.5.1.2
   NADP + L-Proline <=> NADPH + H+ + 1-Pyrroline-5-carboxylate  (cytosol)

12. Creatinine amidohydrolase, EC 3.5.2.10
   H2O + Creatinine => Creatine  (cytosol)

13. 4-Aminobutyraldehyde:NAD+ oxidoreductase, EC 1.2.1.3
   H2O + NADP + 4-Aminobutanal => NADPH + 2 H+ + GABA  (cytosol)

14. N2-Acetyl-L-ornithine:2-oxoglutarate aminotransferase, EC 2.6.1.11
   2-Oxoglutarate + N-Acetylornithine <=> L-Glutamate + 2-Acetamido-5-oxopentanoate  (cytosol)

15. ATP:L-glutamate 5-phosphotransferase, EC 2.7.2.11
   ATP + L-Glutamate + H+ <=> ADP + L-Glutamyl 5-phosphate  (cytosol)

16. L-Glutamate-5-semialdehyde:NADP+ 5-oxidoreductase (phosphorylationg), EC 1.2.1.41
   NADP + Phosphate + L-Glutamate5-semialdehyde <=> NADPH + L-Glutamyl 5-phosphate  (cytosol)

17. 4-aminobutanal:NAD+ 1-oxidoreductase, EC 1.2.1.19, 1.2.1.3
   H2O + NAD + 4-Aminobutanal => NADH + 2 H+ + GABA  (cytosol)

18. 4-Guanidinobutanamide amidohydrolase, EC 3.5.1.4
   H2O + 4-Guanidinobutanamide => NH3 + 4-Guanidinobutanoate  (cytosol)

19. trans-4-Hydroxy-L-proline:NAD+ 5-oxidoreductase, EC 1.5.1.2, 1.5.1.12
   NAD + trans-4-Hydroxy-L-proline <=> NADH + H+ + 3-Hydroxy-L-1-pyrroline-5-carboxylate  (cytosol)

20. trans-4-Hydroxy-L-proline:NADP+ 5-oxidoreductase, EC 1.5.1.2, 1.5.1.12
   NADP + trans-4-Hydroxy-L-proline <=> NADPH + H+ + 3-Hydroxy-L-1-pyrroline-5-carboxylate  (cytosol)

21. N4-Acetylaminobutanal:NAD+ oxidoreductase, EC 1.2.1.3
   H2O + NAD + N4-Acetylaminobutanal => NADH + 2 H+ + 4-Acetamidobutanoate  (cytosol)

22. D-Aspartate:2-oxoglutarate aminotransferase, EC 2.6.1.21
   D-Aspartate + 4-Hydroxy-2-oxoglutarate <=> Oxaloacetate + 4-Hydroxy-L-glutamate  (cytosol)

23. carbamoyl-phosphate:N2-acetyl-L-ornithine carbamoyltransferase, EC 2.1.3.9
   Carbamoylphosphate + N-Acetylornithine => Phosphate + 2 H+ + N-Acetyl-L-citrulline  (cytosol)

24. rxn05124, EC 1.4.3.-
   H2O + O2 + gamma-L-Glutamylputrescine => NH3 + H2O2 + gamma-glutamyl-gamma-butyraldehyde  (cytosol)

Subsystem: Arginine and proline metabolism